Ribosome 50S subunit in Urbifossiella limnaea ETA A1

Genome GCF_007747215.1 (Planctomycetota); 30 of 33 orthologous groups present.

- RplA, Ribosomal protein L1 (COG0081): ETAA1_RS11125 (WP_145237668.1, 284 aa)
- RplB, Ribosomal protein L2 (COG0090): ETAA1_RS10595 (WP_145237396.1, 292 aa)
- RplC, Ribosomal protein L3 (COG0087): ETAA1_RS06210 (WP_145235296.1, 302 aa)
- RplD, Ribosomal protein L4 (COG0088): ETAA1_RS10605 (WP_145237402.1, 276 aa)
- RplE, Ribosomal protein L5 (COG0094): ETAA1_RS10550 (WP_145237373.1, 196 aa)
- RplF, Ribosomal protein L6P/L9E (COG0097): ETAA1_RS10535 (WP_145237367.1, 181 aa)
- RplI, Ribosomal protein L9 (COG0359): ETAA1_RS02555 (WP_145234032.1, 203 aa)
- RplJ, Ribosomal protein L10 (COG0244): ETAA1_RS11130 (WP_145237671.1, 185 aa)
- RplK, Ribosomal protein L11 (COG0080): ETAA1_RS11120 (WP_145237665.1, 155 aa)
- RplL, Ribosomal protein L7/L12 (COG0222): ETAA1_RS11135 (WP_145237674.1, 130 aa)
- RplM, Ribosomal protein L13 (COG0102): ETAA1_RS13275 (WP_145238826.1, 143 aa)
- RplN, Ribosomal protein L14 (COG0093): ETAA1_RS10560 (WP_145237378.1, 121 aa)
- RplO, Ribosomal protein L15 (COG0200): ETAA1_RS10520 (WP_145237362.1, 168 aa)
- RplP, Ribosomal protein L16/L10AE (COG0197): ETAA1_RS10575 (WP_145237385.1, 152 aa)
- RplQ, Ribosomal protein L17 (COG0203): ETAA1_RS10480 (WP_145237341.1, 176 aa)
- RplR, Ribosomal protein L18 (COG0256): ETAA1_RS10530 (WP_145237366.1, 163 aa)
- RplT, Ribosomal protein L20 (COG0292): ETAA1_RS05120 (WP_145234913.1, 127 aa)
- RplU, Ribosomal protein L21 (COG0261): ETAA1_RS12150 (WP_145238215.1, 118 aa)
- RplV, Ribosomal protein L22 (COG0091): ETAA1_RS10585 (WP_145237391.1, 113 aa)
- RplW, Ribosomal protein L23 (COG0089): ETAA1_RS10600 (WP_145237399.1, 121 aa)
- RplX, Ribosomal protein L24 (COG0198): ETAA1_RS10555 (WP_145237376.1, 116 aa)
- RplY, Ribosomal protein L25 (general stress protein Ctc) (COG1825): ETAA1_RS26835 (WP_145243712.1, 217 aa)
- RpmA, Ribosomal protein L27 (COG0211): ETAA1_RS30880 (WP_145244436.1, 88 aa)
- RpmB, Ribosomal protein L28 (COG0227): ETAA1_RS25605 (WP_145243344.1, 86 aa)
- RpmC, Ribosomal protein L29 (COG0255): ETAA1_RS10570 (WP_145237383.1, 117 aa)
- RpmE, Ribosomal protein L31 (COG0254): ETAA1_RS21180 (WP_145242011.1, 87 aa)
- RpmF, Ribosomal protein L32 (COG0333): ETAA1_RS21880 (WP_145242265.1, 64 aa)
- RpmG, Ribosomal protein L33 (COG0267): ETAA1_RS12900 (WP_145238617.1, 56 aa)
- RpmI, Ribosomal protein L35 (COG0291): ETAA1_RS05115 (WP_145234911.1, 68 aa)
- RpmJ, Ribosomal protein L36 (COG0257): ETAA1_RS10505 (WP_145237353.1, 37 aa)
Not found in this genome: RplS (COG0335), RpmD (COG1841), RpmH (COG0230)
